L-histidine degradation into L-glutamate in Sinomicrobium pectinilyticum

Class: Amino-acid degradation. Proteins placed by automatic annotation (unreviewed entries).

Sub-pathway: N-formimidoyl-L-glutamate from L-histidine
Step 1 of 3: histidine ammonia-lyase (EC 4.3.1.3). Genes: hutH (ED312_04345, A0A3N0EU24)
  L-histidine = trans-urocanate + NH4(+) [RHEA:21232]
Step 2 of 3: urocanate hydratase (EC 4.2.1.49). Genes: ED312_06200 (A0A3N0ES81)
  4-imidazolone-5-propanoate = trans-urocanate + H2O [RHEA:13101]
Step 3 of 3: imidazolonepropionase (EC 3.5.2.7). Genes: hutI (ED312_21195, A0A3N0DIP1)
  4-imidazolone-5-propanoate + H2O = N-formimidoyl-L-glutamate [RHEA:23660]
